Integrin signaling - Saccharomycodes ludwigii
KEGG pathway slud04518
Organism: Saccharomycodes ludwigii (Eukaryotes > Fungi > Ascomycetes > Saccharomycetes)
Genes are placed on KEGG's reference pathway by orthology. The organism may not use every step.

[Genes]
  SCDLUD_001892: hypothetical protein [K04393]
  SCDLUD_000420: hypothetical protein [K07203; EC 2.7.11.1]
